Organism: Methylomonas koyamae. Proteins placed by automatic annotation (unreviewed entries).

Sub-pathway: S-adenosylmethioninamine from S-adenosyl-L-methionine
Step 1 of 1: adenosylmethionine decarboxylase (EC 4.1.1.50). Genes: speD (A1355_02220, A0A177NWL9)
  S-adenosyl-L-methionine + H(+) = S-adenosyl 3-(methylsulfanyl)propylamine + CO2 [RHEA:15981]

Pathway: S-adenosylmethioninamine biosynthesis (amine and polyamine biosynthesis) in Methylomonas koyamae.
